Pathway: Carbon fixation in photosynthetic organisms - Hoylesella buccalis
KEGG pathway pbuc00710
Organism: Hoylesella buccalis (Prokaryotes > Bacteria > Bacteroidota > Hoylesella)
Genes are placed on KEGG's reference pathway by orthology. The organism may not use every step.
Class: Metabolism > Energy metabolism

## CAM (Crassulacean acid metabolism), light (module M00169, complete in this genome)
1) (S)-Malate <=> Pyruvate + CO2. (S)-Malate + NADP+ <=> Pyruvate + CO2 + NADPH + H+ (R00216, EC 1.1.1.40). Catalysed by malate dehydrogenase (oxaloacetate-decarboxylating)(NADP+): LK429_00455.
2) Pyruvate => Phosphoenolpyruvate. ATP + Pyruvate + Orthophosphate <=> AMP + Phosphoenolpyruvate + Diphosphate (R00206, EC 2.7.9.1). Catalysed by pyruvate, orthophosphate dikinase: ppdK (LK429_12800).

## Reductive pentose phosphate cycle (Calvin cycle) (module M00165, partly present)
1) CO2 + D-Ribulose 1,5-bisphosphate => 3-Phospho-D-glycerate. Reaction R00024. No gene is listed for this step.
2) 3-Phospho-D-glycerate => 3-Phospho-D-glyceroyl phosphate. ATP + 3-Phospho-D-glycerate <=> ADP + 3-Phospho-D-glyceroyl phosphate (R01512, EC 2.7.2.3). Catalysed by phosphoglycerate kinase: LK429_12090.
3) 3-Phospho-D-glyceroyl phosphate => D-Glyceraldehyde 3-phosphate. D-Glyceraldehyde 3-phosphate + Orthophosphate + NAD+ <=> 3-Phospho-D-glyceroyl phosphate + NADH + H+ (R01061, EC 1.2.1.12). Catalysed by glyceraldehyde 3-phosphate dehydrogenase (phosphorylating): gap (LK429_10700).
4) D-Glyceraldehyde 3-phosphate => Glycerone phosphate. Reaction R01015. No gene is listed for this step.
5) D-Glyceraldehyde 3-phosphate + Glycerone phosphate => D-Fructose 1,6-bisphosphate. D-Fructose 1,6-bisphosphate <=> Glycerone phosphate + D-Glyceraldehyde 3-phosphate (R01068, EC 4.1.2.13). Catalysed by fructose-bisphosphate aldolase, class II: LK429_06850.
6) D-Fructose 1,6-bisphosphate => D-Fructose 6-phosphate. D-Fructose 1,6-bisphosphate + H2O <=> D-Fructose 6-phosphate + Orthophosphate (R00762, EC 3.1.3.11). Catalysed by fructose-1,6-bisphosphatase III: LK429_11290.
7) D-Fructose 6-phosphate + D-Glyceraldehyde 3-phosphate <=> D-Erythrose 4-phosphate + D-Xylulose 5-phosphate (R01067, EC 2.2.1.1). Catalysed by transketolase: LK429_11620.
8) D-Erythrose 4-phosphate + Glycerone phosphate => Sedoheptulose 1,7-bisphosphate. Sedoheptulose 1,7-bisphosphate <=> Glycerone phosphate + D-Erythrose 4-phosphate (R01829, EC 4.1.2.13). Catalysed by fructose-bisphosphate aldolase, class II: LK429_06850.
9) From the product of step 7: D-Erythrose 4-phosphate + D-Fructose 6-phosphate => Sedoheptulose 7-phosphate + D-Glyceraldehyde 3-phosphate. Reaction R08575. No gene is listed for this step.
10) From the product of step 8: Sedoheptulose 1,7-bisphosphate => Sedoheptulose 7-phosphate. Reaction R01845. No gene is listed for this step.
11) Sedoheptulose 7-phosphate + D-Glyceraldehyde 3-phosphate <=> D-Ribose 5-phosphate + D-Xylulose 5-phosphate (R01641, EC 2.2.1.1). Catalysed by transketolase: LK429_11620.
12) D-Ribose 5-phosphate <=> D-Ribulose 5-phosphate (R01056, EC 5.3.1.6). Catalysed by ribose 5-phosphate isomerase B: rpiB (LK429_11625).
13) From the product of step 11: D-Xylulose 5-phosphate => D-Ribulose 5-phosphate. D-Ribulose 5-phosphate <=> D-Xylulose 5-phosphate (R01529, EC 5.1.3.1). Catalysed by ribulose-phosphate 3-epimerase: rpe (LK429_12410).
14) D-Ribulose 5-phosphate => D-Ribulose 1,5-bisphosphate. Reaction R01523. No gene is listed for this step.

## Further reactions
* Oxaloacetate => (S)-Malate. (S)-Malate + NAD+ <=> Oxaloacetate + NADH + H+ (R00342, EC 1.1.1.37). Catalysed by malate dehydrogenase: LK429_02835.
* Oxaloacetate => Phosphoenolpyruvate. ATP + Oxaloacetate <=> ADP + Phosphoenolpyruvate + CO2 (R00341, EC 4.1.1.49). Catalysed by phosphoenolpyruvate carboxykinase (ATP): pckA (LK429_04570).

## Modules complete in this genome
* CAM (Crassulacean acid metabolism), light (M00169)
